# Protein homeostasis > proteolysis > serine-type peptidase activities > chloroplast Clp-type protease complex > adaptor component ClpF

Organism: Fragaria vesca
Source: MapMan bin assignment (PLAZA 5.0)

Genes assigned to this bin (1):
- FvH4_4g30500

Identifier: 19.4.2.9.7
Parent bin: Protein homeostasis > proteolysis > serine-type peptidase activities > chloroplast Clp-type protease complex
